Organism: Oryza sativa ssp. japonica
Source: MapMan bin assignment (PLAZA 5.0)

Genes assigned to this bin (1):
- LOC4332563 (probable LL-diaminopimelate aminotransferase, chloroplastic)

MapMan bin: Amino acid metabolism > biosynthesis > aspartate family > aspartate-derived amino acids > lysine > LL-diaminopimelate aminotransferase
Identifier: 4.1.2.2.3.3
Parent bin: Amino acid metabolism > biosynthesis > aspartate family > aspartate-derived amino acids > lysine
